L-tryptophan biosynthesis in Paenibacillus oryzisoli

Class: Amino-acid biosynthesis. Proteins placed by automatic annotation (unreviewed entries).

Sub-pathway: L-tryptophan from chorismate
Step 1 of 5: anthranilate synthase (EC 4.1.3.27). Genes: trpE (A8708_11860, A0A197ZZ83)
  chorismate + L-glutamine = anthranilate + pyruvate + L-glutamate + H(+) [RHEA:21732]
Step 2 of 5: anthranilate phosphoribosyltransferase (EC 2.4.2.18). Genes: trpD (A8708_11855, A0A197ZYX6)
  N-(5-phospho-beta-D-ribosyl)anthranilate + diphosphate = 5-phospho-alpha-D-ribose 1-diphosphate + anthranilate [RHEA:11768]
Step 3 of 5: phosphoribosylanthranilate isomerase (EC 5.3.1.24). Genes: trpF (A8708_11845, A0A197ZYI6)
  N-(5-phospho-beta-D-ribosyl)anthranilate = 1-(2-carboxyphenylamino)-1-deoxy-D-ribulose 5-phosphate [RHEA:21540]
Step 4 of 5: indole-3-glycerol-phosphate synthase (EC 4.1.1.48). Genes: trpC (A8708_11850, A0A197ZZ44)
  1-(2-carboxyphenylamino)-1-deoxy-D-ribulose 5-phosphate + H(+) = (1S,2R)-1-C-(indol-3-yl)glycerol 3-phosphate + CO2 + H2O [RHEA:23476]
Step 5 of 5: tryptophan synthase (EC 4.2.1.20). Genes: trpB (A8708_11840, A0A197ZXZ6), trpA (A8708_11835, A0A197ZZ78), trpB (A8708_07585, A0A198A5G5)
  (1S,2R)-1-C-(indol-3-yl)glycerol 3-phosphate + L-serine = D-glyceraldehyde 3-phosphate + L-tryptophan + H2O [RHEA:10532]
